# RNA processing > organelle machinery > RNA modification > C-to-U RNA editing > PPR-type RNA editing factor activities > RNA editing factor (OTP71)

Organism: Malus domestica
Source: MapMan bin assignment (PLAZA 5.0)

Genes assigned to this bin (3):
- MD17G1206900
- MD09G1103700
- MD06G1168900

Identifier: 16.11.3.3.4.27
Parent bin: RNA processing > organelle machinery > RNA modification > C-to-U RNA editing > PPR-type RNA editing factor activities
